Gut microbiome atlas model msp_1008: Amino sugar and nucleotide sugar metabolism
Organism: unclassified ML615J-28 Tenericutes (metagenomic species pangenome msp_1008)
16 reactions.
The model file names no subsystems; reactions are grouped by the subsystem or pathway that their identifiers have in BiGG, VMH, KEGG or MetaCyc, so a group may be only a fragment of its pathway.

1. Hexosaminidase (rxn00016), EC 3.2.1.52
   H2O + Chitobiose => 2 N-Acetyl-D-glucosamine  (cytosol)

2. ATP:N-acetyl-D-glucosamine 6-phosphotransferase (rxn00892), EC 2.7.1.59
   ATP + N-Acetyl-D-glucosamine => ADP + N-Acetyl-D-glucosamine 6-phosphate  (cytosol)

3. N-Acetyl-D-glucosamine-6-phosphate amidohydrolase (rxn01484), EC 3.5.1.25
   H2O + N-Acetyl-D-glucosamine 6-phosphate => Acetate + D-Glucosamine phosphate  (cytosol)

4. D-Glucosamine-6-phosphate ketol-isomerase(deaminating) (rxn00552), EC 3.5.99.6
   H2O + D-Glucosamine phosphate <=> NH3 + D-fructose-6-phosphate  (cytosol)

5. D-Glucosamine 1-phosphate 1,6-phosphomutase (rxn01485), EC 5.4.2.10, 5.4.2.2
   D-Glucosamine1-phosphate <=> D-Glucosamine phosphate  (cytosol)

6. ATP:D-glucosamine phosphotransferase (rxn01439), EC 2.7.1.1, 2.7.1.8
   ATP + GLUM => ADP + D-Glucosamine phosphate  (cytosol)

7. N-Acetylneuraminate 9-phosphate pyruvate-lyase (rxn03064), EC 2.5.1.56, 2.5.1.57
   H2O + Phosphoenolpyruvate + N-Acetylmannosamine 6-phosphate => Phosphate + H+ + N-Acetylneuraminate 9-phosphate  (cytosol)

8. Acetyl-CoA:D-glucosamine-1-phosphate N-acetyltransferase (rxn03638), EC 2.3.1.157, 2.3.1.4
   Acetyl-CoA + D-Glucosamine1-phosphate => CoA + H+ + N-Acetyl-D-glucosamine1-phosphate  (cytosol)

9. UTP:N-acetyl-alpha-D-glucosamine-1-phosphate uridylyltransferase (rxn00293), EC 2.7.7.23
   UTP + N-Acetyl-D-glucosamine1-phosphate <=> PPi + UDP-N-acetylglucosamine  (cytosol)

10. UDP-N-acetyl-D-glucosamine 2-epimerase (rxn00297), EC 5.1.3.14
   UDP-N-acetylglucosamine <=> UDP-N-acetyl-D-mannosamine  (cytosol)

11. rxn01953, EC 3.1.4.-, 5.1.3.14
   H2O + UDP-N-acetyl-D-mannosamine => UDP + N-Acetyl-D-mannosamine  (cytosol)

12. N-Acetylneuraminate pyruvate-lyase (pyruvate-phosphorylating) (rxn01316), EC 2.5.1.56, 4.1.3.19
   H2O + Phosphoenolpyruvate + N-Acetyl-D-mannosamine => Phosphate + H+ + Neu5Ac  (cytosol)

13. Phosphoenolpyruvate:UDP-N-acetyl-D-glucosamine (rxn00461), EC 2.5.1.7
   UDP-N-acetylglucosamine + Phosphoenolpyruvate <=> Phosphate + H+ + UDP-N-acetylglucosamine enolpyruvate  (cytosol)

14. UDP-N-acetylmuramate:NADP+ oxidoreductase (rxn02284), EC 1.1.1.158
   NADH + H+ + UDP-N-acetylglucosamine enolpyruvate => NAD + UDP-MurNAc  (cytosol)

15. UDP-N-acetylmuramate:NADP+ oxidoreductase (rxn02285), EC 1.1.1.158
   NADPH + H+ + UDP-N-acetylglucosamine enolpyruvate => NADP + UDP-MurNAc  (cytosol)

16. N-acetylmuramate 6-phosphate hydrolase (rxn08044), EC 4.2.1.126
   H2O + MurNAc 6-phosphate => D-Lactate + N-Acetyl-D-glucosamine 6-phosphate  (cytosol)